EIF5A hypusination in Odobenus rosmarus divergens

Class: Protein modification. Proteins placed by automatic annotation (unreviewed entries).

Member: deoxyhypusine monooxygenase (EC 1.14.99.29). Genes: DOHH (A0A2U3VKF4)
  [eIF5A protein]-deoxyhypusine + AH2 + O2 = [eIF5A protein]-hypusine + A + H2O [RHEA:14101]
